AMP biosynthesis via de novo pathway in Secundilactobacillus malefermentans

Class: Purine metabolism. Proteins placed by automatic annotation (unreviewed entries).

Sub-pathway: AMP from IMP
Step 1 of 2: adenylosuccinate synthase (EC 6.3.4.4). Genes: purA (C5L31_002164, A0A4R5NSE1)
  IMP + L-aspartate + GTP = N(6)-(1,2-dicarboxyethyl)-AMP + GDP + phosphate + 2 H(+) [RHEA:15753]
Step 2 of 2: adenylosuccinate lyase (EC 4.3.2.2). Genes: C5L31_002163 (A0A4R5NSE7)
  N(6)-(1,2-dicarboxyethyl)-AMP = fumarate + AMP [RHEA:16853]
  (2S)-2-[5-amino-1-(5-phospho-beta-D-ribosyl)imidazole-4-carboxamido]succinate = 5-amino-1-(5-phospho-beta-D-ribosyl)imidazole-4-carboxamide + fumarate [RHEA:23920]
